Phosphatidylethanolamine biosynthesis in Pantoea conspicua

Class: Phospholipid metabolism. Proteins placed by automatic annotation (unreviewed entries).

Sub-pathway: phosphatidylethanolamine from CDP-diacylglycerol
Step 2 of 2: phosphatidylserine decarboxylase (EC 4.1.1.65). Genes: psd (HA41_12480, A0A1X1BUQ8)
  a 1,2-diacyl-sn-glycero-3-phospho-L-serine + H(+) = a 1,2-diacyl-sn-glycero-3-phosphoethanolamine + CO2 [RHEA:20828]
